# Protein homeostasis > proteolysis > cysteine-type peptidase activities > C13-class asparaginyl endopeptidase (Legumain)

Organism: Chenopodium quinoa
Source: MapMan bin assignment (MapMan store resource 546)

Genes assigned to this bin (13):
- aur62007467-ra
- aur62009187-ra
- aur62009189-ra
- aur62009201-ra
- aur62022040-ra
- aur62031854-ra
- aur62039925-ra
- aur62043042-ra
- aur62043048-ra
- aur62043049-ra
- aur62043463-ra
- aur62043514-ra
- aur62044530-ra

Identifier: 19.4.1.3
Parent bin: Protein homeostasis > proteolysis > cysteine-type peptidase activities
